Gibberellin biosynthesis II (early C-3 hydroxylation)

Organism: Corchorus capsularis
Source: Plant Reactome R-CCP-1119377; GO: gibberellin biosynthetic process (GO:0009686)

Inferred computationally, by protein orthology, from the curated rice pathway; names of forms and residue numbers follow that pathway's proteins.

Part of: Hormone signaling, transport, and metabolism

Steps in order:

Reaction 1: GA14+O2+alpha-ketoglutarate->GA37+CO2+succinate
Reaction: GA14 + O2 + 2OG => GA37 + CO2 + SUCCA
Compartment: cytosol
Where:
  GA14 = gibberellin A14
  2OG = 2-oxoglutarate(2-)
  GA37 = gibberellin A37
  SUCCA = succinate(2-)
Next: step 2

Reaction 2: GA37+alpha-ketoglutarate+O2->GA36+succinate+CO2+H2O
Reaction: GA37 + 2OG + O2 => GA36 + SUCCA + CO2 + H2O
Compartment: cytosol
Where:
  GA36 = gibberellin A36
Next: step 3

Reaction 3: GA36+O2+alpha-ketoglutarate->GA4+succinate+CO2
Reaction: GA36 + O2 + 2OG => GA4 + SUCCA + CO2
Compartment: cytosol
Where:
  GA4 = gibberellin A4